One subsystem of EMBL GEMs Mucilaginibacter mallensis MP1X4, a genome-scale metabolic model of Mucilaginibacter mallensis MP1X4: 3 reactions and 3 genes.
The model file names no subsystems; reactions are grouped by the subsystem or pathway that their identifiers have in BiGG, VMH, KEGG or MetaCyc, so a group may be only a fragment of its pathway.

- Crotonoyl-CoA + H+ + NADH -> Butanoyl-CoA + NAD+ in the cytosol. Acyl-CoA dehydrogenase (butanoyl-CoA) (EC 1.3.99.2), encoded by WP_091376070.1 or WP_091379976.1 or WP_091380030.1.
- H+ + Trans-Hex-2-enoyl-CoA + NADH -> Hexanoyl-CoA (n-C6:0CoA) + NAD+ in the cytosol. Acyl-CoA dehydrogenase (hexanoyl-CoA) (EC 1.3.1.44), encoded by WP_091376070.1 or WP_091379976.1.
- ATP + CoA + Tetradecanoate (n-C14:0) -> AMP + Diphosphate + Tetradecanoyl-CoA (n-C14:0CoA) in the cytosol. Fatty acid  CoA ligase  tetradecanoate, no gene assigned.

Genes: WP_091376070.1, WP_091379976.1, WP_091380030.1

Subsystem: Fatty Acid Degradation